Pathway: Circadian rhythm - fly - Sus scrofa (pig)
KEGG pathway ssc04711
Organism: Sus scrofa (pig) (Eukaryotes > Animals > Mammals > Artiodactyla)
Derived from the reference map by orthology, which does not show that the pathway is active here.
Class: Organismal Systems > Environmental adaptation

Circadian rhythm is an internal biological clock, which enables to sustain an approximately 24-hour rhythm in the absence of environmental cues. In the fruit fly Drosophila melanogaster, seven genes that contribute to the central clock function are known: period (per), timeless (tim), Clock (Clk), cycle (cyc), vrille (vri), double-time (dbt), and shaggy (sgg). The core of the circadian clock consists of molecular feedback loops where per and tim gene products (PER and TIM proteins) eventually turn off their own transcription. The CLK/CYC heterodimer activates transcription of per and tim genes, while the PER and TIM repressor proteins accumulate in the cytoplasm. After nuclear entry of PER and TIM, transcription is inhibited by direct binding of the PER/TIM heterodimer to the CLK/CYC heterodimer. This shutoff lasts until the PER and TIM proteins are degraded allowing a new round of transcription to occur.

Interactions and regulation (reference wiring, genes placed by orthology)
* Key: -> activation, -| inhibition, => induced expression, =| repressed expression, --- binding, -+- dissociation, ..> indirect effect, -/- lost interaction, ... state change.
* CSNK1E phosphorylates PER2
* PER2 -> the complex of CSNK1E + PER2
* the complex of CSNK1E + PER2 ... the complex of CSNK1E + PER2
* the complex of CSNK1E + PER2 ... the complex of CSNK1E + PER2
* the complex of CSNK1E + PER2 -| the complex of BMAL1 + CLOCK
* the complex of BMAL1 + CLOCK => PER2; HLF
* HLF => CLOCK; BMAL1
* the complex of LSM12 + ATXN2/ATXN2L -> PER2 (indirect effect)

Genes
* CLOCK (100628097): circadian locomoter output cycles protein kaput isoform X1 [K02223; EC 2.3.1.48]
* BMAL1 (100037286): aryl hydrocarbon receptor nuclear translocator-like protein 1 [K02296]
* PER2 (100154609): period circadian protein homolog 2 isoform X1 [K02633]
* GSK3B (100126852): glycogen synthase kinase-3 beta [K03083; EC 2.7.11.26]
* CSNK1E (100523244): casein kinase I isoform X2 [K08960; EC 2.7.11.1]
* HLF (100736723): hepatic leukemia factor isoform X1 [K09057]
* ATXN2 (100153708): ataxin-2 isoform X10 [K23625]
* ATXN2L (100515946): ataxin-2-like protein isoform X5 [K23625]
* LSM12 (100515338): protein LSM12 [K23643]
